MapMan bin: Solute transport > carrier-mediated transport > MFS superfamily > nitrate transporter (NRT2)
Species: Gossypium hirsutum
Database: MapMan bin assignment (PLAZA 5.0)
Identifier: 24.2.2.10
Parent bin: Solute transport > carrier-mediated transport > MFS superfamily

Genes assigned to this bin (14):
Gohir.D07G229000, Gohir.D05G106200, Gohir.D03G137100, Gohir.A12G144300, Gohir.A07G222300, Gohir.D08G217000, Gohir.D09G143700, Gohir.A05G106200, Gohir.A03G031300, Gohir.A08G199900, Gohir.A03G031200, Gohir.D03G137200, Gohir.A09G147900, Gohir.D12G148900
